Organism: Aquariibacter albus. Proteins placed by automatic annotation (unreviewed entries).

Member: phosphogluconate dehydratase (EC 4.2.1.12). Genes: edd (H4F90_09475, A0A839HSQ4)
  6-phospho-D-gluconate = 2-dehydro-3-deoxy-6-phospho-D-gluconate + H2O [RHEA:17277]

Pathway: Entner-Doudoroff pathway (carbohydrate metabolism) in Aquariibacter albus.
